# Bacterial secretion system - Rubellicoccus peritrichatus
KEGG pathway puo03070
Organism: Rubellicoccus peritrichatus (Prokaryotes > Bacteria > Verrucomicrobiota > Rubellicoccus)
Projected from a reference pathway through KEGG orthologs, so not all of it need apply to this organism.
Class: Environmental Information Processing > Membrane transport

Genes
RZN69_02225: TolC family protein [K12340]
RZN69_10150: TolC family protein [K12340]
RZN69_14330: TolC family protein [K12340]
RZN69_15525: secretin N-terminal domain-containing protein [K02453]
RZN69_02400: type II secretion system F family protein [K02455]
RZN69_15515: type II secretion system F family protein [K02455]
gspG (RZN69_02450): type II secretion system major pseudopilin GspG [K02456]
gspG (RZN69_15560): type II secretion system major pseudopilin GspG [K02456]
RZN69_02405: GspE/PulE family protein [K02454; EC 7.4.2.8]
RZN69_15520: ATPase, T2SS/T4P/T4SS family [K02454; EC 7.4.2.8]
secD (RZN69_15890): protein translocase subunit SecD [K12257]
secE (RZN69_19930): preprotein translocase subunit SecE [K03073]
secG (RZN69_09775): preprotein translocase subunit SecG [K03075]
secY (RZN69_10435): preprotein translocase subunit SecY [K03076]
yajC (RZN69_15895): preprotein translocase subunit YajC [K03210]
yidC (RZN69_02785): membrane protein insertase YidC [K03217]
secA (RZN69_18915): preprotein translocase subunit SecA [K03070; EC 7.4.2.8]
ftsY (RZN69_06085): signal recognition particle-docking protein FtsY [K03110]
ffh (RZN69_13090): signal recognition particle protein [K03106; EC 3.6.5.4]
RZN69_03890: twin-arginine translocase TatA/TatE family subunit [K03116]
RZN69_16560: twin-arginine translocase TatA/TatE family subunit [K03116]
tatC (RZN69_00665): twin-arginine translocase subunit TatC [K03118]
